# RNA processing > RNA modification > tRNA methylation > TRM7-TRM732/TRM734 tRNA cytidine/guanosine-methyltransferase complex > component TRM734

Organism: Carpinus fangiana
Source: MapMan bin assignment (PLAZA 5.0)

Genes assigned to this bin (1):
- Cfa004881

Identifier: 16.5.7.2.3
Parent bin: RNA processing > RNA modification > tRNA methylation > TRM7-TRM732/TRM734 tRNA cytidine/guanosine-methyltransferase complex
